polyisoprenoid biosynthesis

Organism: Carica papaya
Source: PapayaCyc enzyme list, placed on PMN pathways by enzyme name (computationally predicted pathway/genome database)

Identifier: PWYQT-4449
Pathway class: Cofactor, Carrier, and Vitamin Biosynthesis
Linked pathways: geranyl diphosphate -> geranyl diphosphate biosynthesis; all-trans-nonaprenyl diphosphate -> plastoquinol-9 biosynthesis I

Summary (from the reference record of this pathway):
General Information: Polyisoprenoid alcohols, such as polyisoprenols, are ubiquitous (even though they can be minor components) in membranes of most living organisms from bacteria, plants and mammals. They are hydrophobic linear polymers, consisting of up to twenty isoprene residues or a hundred carbon atoms (or many more in plants especially), linked head-to-tail, with a hydroxy group at one end (α-residue) and a hydrogen atom at the other (ω-end). In, polyprenols the α-residue has a double bond, which distinguishes them from the a dolichols (or dihydropolyprenols) where the double bond in the α-residue is hydroxylated. Polyisoprenoid alcohols are further differentiated by the geometrical configuration of the double bonds into three subgroups: (i) ω-di-trans-poly-cis-α, ω-tri-trans-poly-cis-α (rubber) (both subgroups are represented by the a cis,trans-polyisoprenyl diphosphate branch of this pathway), and ω-all-trans-α (an all-trans-polyisoprenyl diphosphate branch). For many years, it was assumed that polyprenols were only present in bacteria and plants, especially photosynthetic tissues, whereas dolichols were found in mammals or yeasts, but it is now known that dolichols can also occur at low levels in bacteria and plants and polyprenols in animal cells. Within a given species, components of one chain-length may predominate, but other homologues are usually present. The chain length of the main polyisoprenoid alcohols varies from 11 isoprene units in eubacteria, to 16 or 17 in Drosophila, 15 and 16 in yeasts, 19 in hamsters and 20 in pigs and humans. In plants, the range is from 8 to 22 units, but some species of plant have an additional class of polyprenols with up to 5000 units (rubbers [PMID 10803889]). In tissues, polyisoprenoid alcohols can be present in the free form, esterified with acetate or fatty acids, phosphorylated or monoglycosylated phosphorylated (various forms), depending on species and tissue. In Arabidopsis and many other higher plants, one of the most common trans-polyisoprenol is all-trans-nonaprenyl diphosphate, which contains nine isoprene units and is essential in the biosynthesis of plant quinones, such as ubiquinone-9 (UQ-9) and plastoquinone-9 (PQ-9) [PMID 12437513]. Plastoquinone and ubiquinone are known to be major prenylquinones in plants. Plastoquinone is essential for photosynthetic electron transfer in the chloroplast and ubiquinone is essential for respiratory electron transfer in the mitochondrion. Both quinones have the isoprenylated tail in the quinone structure moiety and the length of the prenyl side chain differs between species. Most plants possess nine or 10 units of the isoprenoid side chain of plastoquinone and ubiquinone: Arabidopsis contains PQ-9 and UQ-9. Two polyprenyl diphosphate synthases catalyzing this reaction have been identified in Arabidopsis (SPS1 and SPS2). SPS1 was shown to catalyze the formation of a range of polyprenyl diphosphate products when incubated in the presence of isopentenyl diphosphate and (2E,6E)-farnesyl diphosphate or geranylgeranyl diphosphate [PMID 15653808].

Reactions in order:
1. geranyl diphosphate + 3-methylbut-3-en-1-yl diphosphate => (2E,6E)-farnesyl diphosphate + diphosphate (EC 2.5.1.10; FPPSYN-RXN)
   enzyme: farnesyl diphosphate synthase, encoded by EVM.TU.SUPERCONTIG_27.210
2. (2E,6E)-farnesyl diphosphate + 3-methylbut-3-en-1-yl diphosphate => 2-cis,6-trans,10-trans-geranylgeranyl diphosphate + diphosphate (EC 2.5.1; RXN0-5180)
   no enzyme is linked to this step in the database
3. a di-trans, poly-cis-polyisoprenyl diphosphate + 3-methylbut-3-en-1-yl diphosphate => diphosphate + a di-trans, poly-cis-polyisoprenyl diphosphate (EC 2.5.1; UPPSYN-RXN)
   no enzyme is linked to this step in the database
   follows step 1
4. an all-trans-polyisoprenyl diphosphate + 3-methylbut-3-en-1-yl diphosphate => an all-trans-polyisoprenyl diphosphate + diphosphate (EC 2.5.1; OPPSYN-RXN)
   no enzyme is linked to this step in the database
   follows step 1

Genes (1): EVM.TU.SUPERCONTIG_27.210
